Pathway: Folate transport and metabolism - Leptospira mgodei
KEGG pathway lmgo04981
Organism: Leptospira mgodei (Prokaryotes > Bacteria > Spirochaetota > Leptospira)
Derived from the reference map by orthology, which does not show that the pathway is active here.
Only part of this genome's gene assignments is listed here.
Class: Organismal Systems > Digestive system

## Genes
metH (AB3N62_18330): 5-methyltetrahydrofolate--homocysteine methyltransferase [K00548; EC 2.1.1.13]
glyA (AB3N62_04855): glycine hydroxymethyltransferase [K00600; EC 2.1.2.1]
